A KEGG organism pathway
Organism: Sphingobacterium mizutaii (Prokaryotes > Bacteria > Bacteroidota > Sphingobacterium)
The steps and any description are KEGG's general ones. This genome's genes are matched to them by orthology.
Only part of this genome's gene assignments is listed here.

[Interactions and regulation (reference wiring, genes placed by orthology)]
  nifS/iscS activates sseA.
  4412673_03573 [moaD] binds moeZ_2/moeZ_3/moeZ_4.
  4412673_03573 [moaD] activates moaE1/moaE.
  nifS/iscS activates moeZ_2/moeZ_3/moeZ_4.
  moaE1/moaE binds moaD.

[Genes]
  mnmA (4412673_02887): tRNA-specific 2-thiouridylase mnmA [K00566; EC 2.8.1.13]
  sseA (4412673_03065): 3-mercaptopyruvate sulfurtransferase [K01011; EC 2.8.1.1, 2.8.1.2]
  thiS (4412673_01361): sulfur carrier protein [K03154]
  moaE1 (4412673_01435): Molybdopterin synthase catalytic subunit 1 [K03635; EC 2.8.1.12]
  moaE (4412673_03574): Molybdopterin synthase catalytic subunit [K03635; EC 2.8.1.12]
  4412673_03573: molybdopterin converting factor, subunit 1 [K03636]
  moaC_1 (4412673_01442): Molybdenum cofactor biosynthesis protein C [K03637; EC 4.6.1.17]
  moaA_1 (4412673_01444): Molybdenum cofactor biosynthesis protein A [K03639; EC 4.1.99.22]
  moaA_2 (4412673_03572): Molybdenum cofactor biosynthesis protein A [K03639; EC 4.1.99.22]
  nifS (4412673_01006): Cysteine desulfurase [K04487; EC 2.8.1.7]
  iscS (4412673_02559): Cysteine desulfurase [K04487; EC 2.8.1.7]
  moeZ_2 (4412673_01355): Probable adenylyltransferase/sulfurtransferase MoeZ [K21029; EC 2.7.7.80]
  moeZ_3 (4412673_01440): Probable adenylyltransferase/sulfurtransferase MoeZ [K21147; EC 2.7.7.80, 2.7.7.-, 2.8.1.11, 2.8.1.-]
  moeZ_4 (4412673_03565): Probable adenylyltransferase/sulfurtransferase MoeZ [K21147; EC 2.7.7.80, 2.7.7.-, 2.8.1.11, 2.8.1.-]
  moaD (4412673_01434): molybdopterin synthase sulfur carrier subunit [K21232]

The pathway described above: Sulfur relay system - Sphingobacterium mizutaii
KEGG pathway smiz04122
Class: Genetic Information Processing > Folding, sorting and degradation
